superpathway of glyoxylate cycle and fatty acid degradation

Organism: Citrus sinensis
Source: SweetorangeCyc enzyme list, placed on PMN pathways by enzyme name (computationally predicted pathway/genome database)

Reaction steps:
1. fumarate + H2O <=> (S)-malate (EC 4.2.1.2; FUMHYDR-RXN)
   enzyme: fumarase C, encoded by ORANGE1.1G010908M.G
   follows step 13
[fatty acid β-oxidation II (peroxisome)]
2. a 2,3,4-saturated fatty acid + coenzyme A + ATP => a 2,3,4-saturated fatty acyl CoA + diphosphate + AMP (EC 6.2.1; ACYLCOASYN-RXN)
   no enzyme is linked to this step in the database
3. a 2,3,4-saturated fatty acyl CoA + dioxygen => a (2E)-2-enoyl-CoA + hydrogen peroxide (EC 1.3.3.6; RXN-11026)
   enzyme: acyl-CoA oxidase, encoded by ORANGE1.1G011790M.G, ORANGE1.1G007504M.G, ORANGE1.1G048624M.G, ORANGE1.1G013626M.G, ORANGE1.1G022503M.G, ORANGE1.1G041985M.G, ORANGE1.1G042147M.G
4. a (2E)-2-enoyl-CoA + H2O <=> a 2,3,4-saturated (3S)-3-hydroxyacyl-CoA (EC 4.2.1.17; ENOYL-COA-HYDRAT-RXN)
   enzyme: enoyl-CoA hydratase, encoded by ORANGE1.1G015820M.G, ORANGE1.1G029329M.G, ORANGE1.1G008576M.G, ORANGE1.1G004726M.G
5. a 2,3,4-saturated (3S)-3-hydroxyacyl-CoA + NAD+ <=> a 2,3,4-saturated 3-oxoacyl-CoA + NADH + H+ (EC 1.1.1.35; OHACYL-COA-DEHYDROG-RXN)
   enzyme: 3-hydroxyacyl-CoA dehydrogenase, encoded by ORANGE1.1G008576M.G, ORANGE1.1G022434M.G, ORANGE1.1G004726M.G
6. a 2,3,4-saturated 3-oxoacyl-CoA + coenzyme A => a 2,3,4-saturated fatty acyl CoA + acetyl-CoA (EC 2.3.1.16; KETOACYLCOATHIOL-RXN)
   enzyme: Acetyl-CoA C-acyltransferase, encoded by ORANGE1.1G046113M.G, ORANGE1.1G012522M.G, ORANGE1.1G012506M.G
[glyoxylate cycle]
7. acetyl-CoA + H2O + oxaloacetate => citrate + coenzyme A + H+ (EC 2.3.3.3, 2.3.3.16, 2.3.3.1; CITSYN-RXN)
   enzyme: citrate synthase, encoded by ORANGE1.1G012107M.G, ORANGE1.1G010304M.G
   follows step 12
8. citrate <=> cis-aconitate + H2O (EC 4.2.1.3; ACONITATEDEHYDR-RXN)
   enzyme: aconitase, encoded by ORANGE1.1G001863M.G, ORANGE1.1G001917M.G, ORANGE1.1G002610M.G
9. cis-aconitate + H2O <=> D-threo-isocitrate (EC 4.2.1.3; ACONITATEHYDR-RXN)
   enzyme: aconitase, encoded by ORANGE1.1G001863M.G, ORANGE1.1G001917M.G, ORANGE1.1G002610M.G
10. D-threo-isocitrate => glyoxylate + succinate (EC 4.1.3.1; ISOCIT-CLEAV-RXN)
   enzyme: isocitrate lyase, encoded by ORANGE1.1G042063M.G
11. acetyl-CoA + H2O + glyoxylate => H+ + (S)-malate + coenzyme A (EC 2.3.3.9; MALSYN-RXN)
   enzyme: malate synthase A, encoded by ORANGE1.1G039676M.G
12. (S)-malate + NAD+ <=> oxaloacetate + NADH + H+ (EC 1.1.1.37; MALATE-DEH-RXN)
   enzyme: malate dehydrogenase, encoded by ORANGE1.1G016424M.G, ORANGE1.1G018265M.G, ORANGE1.1G017740M.G, ORANGE1.1G007112M.G, ORANGE1.1G018314M.G, ORANGE1.1G015131M.G, ORANGE1.1G022546M.G, ORANGE1.1G013466M.G, ORANGE1.1G007703M.G, ORANGE1.1G006454M.G, ORANGE1.1G020022M.G
13. an electron-transfer quinone + succinate [in] <=> an electron-transfer quinol + fumarate [in] (EC 1.3.5.1; RXN-14971; location: inner membrane (sensu Gram-negative Bacteria))
   enzyme: succinate dehydrogenase, encoded by ORANGE1.1G046556M.G, ORANGE1.1G026246M.G, ORANGE1.1G045926M.G, ORANGE1.1G023670M.G, ORANGE1.1G031724M.G, ORANGE1.1G034253M.G
   follows step 10
14. oxaloacetate + ATP <=> CO2 + phosphoenolpyruvate + ADP (EC 4.1.1.49; PEPCARBOXYKIN-RXN)
   enzyme: phosphoenolpyruvate carboxykinase (ATP), encoded by ORANGE1.1G006486M.G, ORANGE1.1G005865M.G
   follows step 12

Genes (42): ORANGE1.1G010908M.G, ORANGE1.1G011790M.G, ORANGE1.1G007504M.G, ORANGE1.1G048624M.G, ORANGE1.1G013626M.G, ORANGE1.1G022503M.G, ORANGE1.1G041985M.G, ORANGE1.1G042147M.G, ORANGE1.1G015820M.G, ORANGE1.1G029329M.G, ORANGE1.1G008576M.G, ORANGE1.1G004726M.G, ORANGE1.1G022434M.G, ORANGE1.1G046113M.G, ORANGE1.1G012522M.G, ORANGE1.1G012506M.G, ORANGE1.1G012107M.G, ORANGE1.1G010304M.G, ORANGE1.1G001863M.G, ORANGE1.1G001917M.G, ORANGE1.1G002610M.G, ORANGE1.1G042063M.G, ORANGE1.1G039676M.G, ORANGE1.1G016424M.G, ORANGE1.1G018265M.G, ORANGE1.1G017740M.G, ORANGE1.1G007112M.G, ORANGE1.1G018314M.G, ORANGE1.1G015131M.G, ORANGE1.1G022546M.G, ORANGE1.1G013466M.G, ORANGE1.1G007703M.G, ORANGE1.1G006454M.G, ORANGE1.1G020022M.G, ORANGE1.1G046556M.G, ORANGE1.1G026246M.G, ORANGE1.1G045926M.G, ORANGE1.1G023670M.G, ORANGE1.1G031724M.G, ORANGE1.1G034253M.G, ORANGE1.1G006486M.G, ORANGE1.1G005865M.G

Identifier: PWY-561
Pathway class: Generation of Precursor Metabolites and Energy
Sub-pathways: glyoxylate cycle; fatty acid β-oxidation II (peroxisome)
Linked pathways: phosphoenolpyruvate -> gluconeogenesis I
Evidence in the reference record: computational

Summary (from the reference record of this pathway):
General Information: This superpathway links the conversion of fatty acids to carbohydrates. The conversion via glyoxylate cycle has been studied primarily in oil seed plants such as castor bean, peanut, sunflower, oilseed rape and the model plant Arabidopsis thaliana where lipids rather than carbohydrates are the major seed storage reserve. In this process fatty acids are converted to soluble carbohydrates, normally sucrose, which is subsequently translocated from lipid storage cells such as seed endosperm to growing seedlings. In some oilseed plants, such as Arabidopsis, which store lipids mainly in cotyledons of embryo instead of in endosperms, the conversion of lipids to sucrose for translocation is less significant. Some evidence suggests that stored lipids are involved in respiration by filling in the TCA cycle with intermediate products of the glyoxylate cycle [PMID 11173291]. At the onset of seed germination, lipids are broken down to fatty acids in the lipid bodies. The derived fatty acids then enter the glyoxysomes, which are specialized form of peroxisomes only present temporarily during seed germination. Within the glyoxysomes, fatty acids are broken down to Acetyl-CoA through fatty acid β-oxidation II (core pathway). Acetyl-CoA then enters the glyoxylate cycle. The net result of the glyoxylate cycle is the conversion of two molecules of acetyl-CoA to one succinate molecule. Succinate is believed to diffuse out of the glyoxysome and is converted to malate in the mitochondrion by sharing some same reactions of the TCA cycle. In the cytosol, malate is further converted to oxaloacetate and enters the gluconeogenesis pathway to produce glucose and ultimately sucrose.
